Menaquinone biosynthesis in Arcticibacterium luteifluviistationis

Class: Quinol/quinone metabolism. Proteins placed by automatic annotation (unreviewed entries).

Sub-pathway: menaquinol from 1,4-dihydroxy-2-naphthoate
Step 1 of 2: 1,4-dihydroxy-2-naphthoate polyprenyltransferase (EC 2.5.1.74). Genes: menA (DJ013_18890, A0A2Z4GG20)
  an all-trans-polyprenyl diphosphate + 1,4-dihydroxy-2-naphthoate + H(+) = a 2-demethylmenaquinol + CO2 + diphosphate [RHEA:26478]
Step 2 of 2: demethylmenaquinone methyltransferase (EC 2.1.1.163). Genes: menG (DJ013_15395, A0A2Z4GE73)
  a 2-demethylmenaquinol + S-adenosyl-L-methionine = a menaquinol + S-adenosyl-L-homocysteine + H(+) [RHEA:42640]

Not placed at a step:
Member: 2-succinyl-5-enolpyruvyl-6-hydroxy-3-cyclohexene-1-carboxylic-acid synthase (EC 2.2.1.9). Genes: menD (DJ013_01235, A0A2Z4G6V4)
  isochorismate + 2-oxoglutarate + H(+) = 5-enolpyruvoyl-6-hydroxy-2-succinyl-cyclohex-3-ene-1-carboxylate + CO2 [RHEA:25593]
Member: 1,4-dihydroxy-2-naphthoyl-CoA synthase (EC 4.1.3.36). Genes: menB (DJ013_16620, A0A2Z4GF75)
  2-succinylbenzoyl-CoA + H(+) = 1,4-dihydroxy-2-naphthoyl-CoA + H2O [RHEA:26562]
